Propanoyl-CoA degradation in Haematobacter genomosp. 1

Class: Metabolic intermediate metabolism. Proteins placed by automatic annotation (unreviewed entries).

Sub-pathway: succinyl-CoA from propanoyl-CoA
Step 1 of 3: propionyl-CoA carboxylase (EC 6.4.1.3). Genes: CDV49_08825 (A0A212AC95)
  propanoyl-CoA + hydrogencarbonate + ATP = (S)-methylmalonyl-CoA + ADP + phosphate + H(+) [RHEA:23720]
